# Vitamin B6 metabolism - Saccoglossus kowalevskii (acorn worm)
KEGG pathway sko00750
Organism: Saccoglossus kowalevskii (acorn worm) (Eukaryotes > Animals > other Deuterostomes > Hemichordates)
Genes are placed on KEGG's reference pathway by orthology. The organism may not use every step.
Class: Metabolism > Metabolism of cofactors and vitamins

## Reactions
2-Oxo-3-hydroxy-4-phosphobutanoate <=> O-Phospho-4-hydroxy-L-threonine. O-Phospho-4-hydroxy-L-threonine + 2-Oxoglutarate <=> 2-Oxo-3-hydroxy-4-phosphobutanoate + L-Glutamate (R05085, EC 2.6.1.52). Catalysed by phosphoserine aminotransferase: 100378872.
Pyridoxine phosphate => Pyridoxal phosphate. Pyridoxine phosphate + Oxygen <=> Hydrogen peroxide + Pyridoxal phosphate (R00278, EC 1.4.3.5). Catalysed by pyridoxamine 5'-phosphate oxidase: 100374410.
Pyridoxal => Pyridoxal phosphate. ATP + Pyridoxal <=> ADP + Pyridoxal phosphate (R00174, EC 2.7.1.35). Catalysed by pyridoxine kinase: 100377606.
Pyridoxal phosphate => Pyridoxal. Pyridoxal phosphate + H2O <=> Pyridoxal + Orthophosphate (R00173, EC 3.1.3.74). Catalysed by pyridoxal phosphate phosphatase PHOSPHO2: 100374642.
Pyridoxine <=> Pyridoxal. Pyridoxine + Oxygen <=> Pyridoxal + Hydrogen peroxide (R01711, EC 1.4.3.5). Catalysed by pyridoxamine 5'-phosphate oxidase: 100374410.
Pyridoxine => Pyridoxine phosphate. ATP + Pyridoxine <=> ADP + Pyridoxine phosphate (R01909, EC 2.7.1.35). Catalysed by pyridoxine kinase: 100377606.
Pyridoxine phosphate => Pyridoxine. Pyridoxine + Orthophosphate <=> Pyridoxine phosphate + H2O (R01911, EC 3.1.3.74). Catalysed by pyridoxal phosphate phosphatase PHOSPHO2: 100374642.
Pyridoxamine phosphate => Pyridoxal phosphate. Pyridoxamine phosphate + H2O + Oxygen <=> Pyridoxal phosphate + Ammonia + Hydrogen peroxide (R00277, EC 1.4.3.5). Catalysed by pyridoxamine 5'-phosphate oxidase: 100374410.
Pyridoxamine <=> Pyridoxal. Pyridoxamine + H2O + Oxygen <=> Pyridoxal + Ammonia + Hydrogen peroxide (R01710, EC 1.4.3.5). Catalysed by pyridoxamine 5'-phosphate oxidase: 100374410.
Pyridoxamine => Pyridoxamine phosphate. ATP + Pyridoxamine <=> ADP + Pyridoxamine phosphate (R02493, EC 2.7.1.35). Catalysed by pyridoxine kinase: 100377606.
Pyridoxamine phosphate => Pyridoxamine. Pyridoxamine + Orthophosphate <=> Pyridoxamine phosphate + H2O (R02494, EC 3.1.3.74). Catalysed by pyridoxal phosphate phosphatase PHOSPHO2: 100374642.
